Organism: Oryza glaberrima
Source: PlantRegMap (part 2 of 11)

Genes with the motif in their promoter, continued:
EPlOGLG00000018529, EPlOGLG00000018531, EPlOGLG00000018534, EPlOGLG00000018542, EPlOGLG00000018546, EPlOGLG00000018567, EPlOGLG00000018569, EPlOGLG00000018593, EPlOGLG00000018597, EPlOGLG00000018602, EPlOGLG00000018603, EPlOGLG00000018605, EPlOGLG00000018606, EPlOGLG00000018607, EPlOGLG00000018608, EPlOGLG00000018610, EPlOGLG00000018611, EPlOGLG00000018615, EPlOGLG00000018622, EPlOGLG00000018623, EPlOGLG00000018626, EPlOGLG00000018632, EPlOGLG00000018633, EPlOGLG00000018638, EPlOGLG00000018639,
EPlOGLG00000018640, EPlOGLG00000018644, EPlOGLG00000018648, EPlOGLG00000018661, EPlOGLG00000018663, EPlOGLG00000018669, EPlOGLG00000018684, EPlOGLG00000018692, EPlOGLG00000018697, EPlOGLG00000018704, EPlOGLG00000018710, EPlOGLG00000018737, EPlOGLG00000018743, EPlOGLG00000018759, EPlOGLG00000018779, EPlOGLG00000018793, EPlOGLG00000018796, EPlOGLG00000018797, EPlOGLG00000018811, EPlOGLG00000018814, EPlOGLG00000018815, EPlOGLG00000018817, EPlOGLG00000018819, EPlOGLG00000018820, EPlOGLG00000018822,
EPlOGLG00000018828, EPlOGLG00000018834, EPlOGLG00000018835, EPlOGLG00000018838, EPlOGLG00000018839, EPlOGLG00000018844, EPlOGLG00000018845, EPlOGLG00000018848, EPlOGLG00000018849, EPlOGLG00000018851, EPlOGLG00000018862, EPlOGLG00000018863, EPlOGLG00000018865, EPlOGLG00000018866, EPlOGLG00000018868, EPlOGLG00000018869, EPlOGLG00000018877, EPlOGLG00000018878, EPlOGLG00000018886, EPlOGLG00000018911, EPlOGLG00000018926, EPlOGLG00000018929, EPlOGLG00000018936, EPlOGLG00000018941, EPlOGLG00000018963,
EPlOGLG00000018976, EPlOGLG00000018991, EPlOGLG00000019015, EPlOGLG00000019016, EPlOGLG00000019029, EPlOGLG00000019048, EPlOGLG00000019056, EPlOGLG00000019058, EPlOGLG00000019060, EPlOGLG00000019065, EPlOGLG00000019068, EPlOGLG00000019069, EPlOGLG00000019071, EPlOGLG00000019083, EPlOGLG00000019090, EPlOGLG00000019092, EPlOGLG00000019093, EPlOGLG00000019103, EPlOGLG00000019105, EPlOGLG00000019111, EPlOGLG00000019115, EPlOGLG00000019117, EPlOGLG00000019121, EPlOGLG00000019131, EPlOGLG00000019135,
EPlOGLG00000019157, EPlOGLG00000019167, EPlOGLG00000019173, EPlOGLG00000019178, EPlOGLG00000019194, EPlOGLG00000019214, EPlOGLG00000019235, EPlOGLG00000019239, EPlOGLG00000019242, EPlOGLG00000019247, EPlOGLG00000019254, EPlOGLG00000019264, EPlOGLG00000019273, EPlOGLG00000019291, EPlOGLG00000019292, EPlOGLG00000019305, EPlOGLG00000019306, EPlOGLG00000019317, EPlOGLG00000019339, EPlOGLG00000019344, EPlOGLG00000019357, EPlOGLG00000019365, EPlOGLG00000019370, EPlOGLG00000019374, EPlOGLG00000019377,
EPlOGLG00000019378, EPlOGLG00000019379, EPlOGLG00000019384, EPlOGLG00000019390, EPlOGLG00000019394, EPlOGLG00000019402, EPlOGLG00000019405, EPlOGLG00000019412, EPlOGLG00000019413, EPlOGLG00000019416, EPlOGLG00000019423, EPlOGLG00000019426, EPlOGLG00000019436, EPlOGLG00000019438, EPlOGLG00000019454, EPlOGLG00000019472, EPlOGLG00000019480, EPlOGLG00000019497, EPlOGLG00000019498, EPlOGLG00000019505, EPlOGLG00000019520, EPlOGLG00000019538, EPlOGLG00000019540, EPlOGLG00000019544, EPlOGLG00000019546,
EPlOGLG00000019549, EPlOGLG00000019559, EPlOGLG00000019572, EPlOGLG00000019577, EPlOGLG00000019595, EPlOGLG00000019610, EPlOGLG00000019625, EPlOGLG00000019636, EPlOGLG00000019641, EPlOGLG00000019651, EPlOGLG00000019672, EPlOGLG00000019676, EPlOGLG00000019691, EPlOGLG00000019698, EPlOGLG00000019699, EPlOGLG00000019700, EPlOGLG00000019713, EPlOGLG00000019720, EPlOGLG00000019742, EPlOGLG00000019743, EPlOGLG00000019758, EPlOGLG00000019770, EPlOGLG00000019772, EPlOGLG00000019779, EPlOGLG00000019781,
EPlOGLG00000019789, EPlOGLG00000019791, EPlOGLG00000019797, EPlOGLG00000019832, EPlOGLG00000019833, EPlOGLG00000019842, EPlOGLG00000019848, EPlOGLG00000019850, EPlOGLG00000019856, EPlOGLG00000019859, EPlOGLG00000019862, EPlOGLG00000019865, EPlOGLG00000019872, EPlOGLG00000019875, EPlOGLG00000019880, EPlOGLG00000019888, EPlOGLG00000019889, EPlOGLG00000019891, EPlOGLG00000019892, EPlOGLG00000019893, EPlOGLG00000019898, EPlOGLG00000019900, EPlOGLG00000019901, EPlOGLG00000019910, EPlOGLG00000019914,
EPlOGLG00000019916, EPlOGLG00000019918, EPlOGLG00000019921, EPlOGLG00000019925, EPlOGLG00000019931, EPlOGLG00000019932, EPlOGLG00000019933, EPlOGLG00000019936, EPlOGLG00000019939, EPlOGLG00000019940, EPlOGLG00000019945, EPlOGLG00000019949, EPlOGLG00000019953, EPlOGLG00000019954, EPlOGLG00000019955, EPlOGLG00000019956, EPlOGLG00000019959, EPlOGLG00000019962, EPlOGLG00000019963, EPlOGLG00000019965, EPlOGLG00000019966, EPlOGLG00000019967, EPlOGLG00000019968, EPlOGLG00000019973, EPlOGLG00000019975,
EPlOGLG00000019976, EPlOGLG00000019980, EPlOGLG00000019981, EPlOGLG00000019985, EPlOGLG00000019986, EPlOGLG00000019987, EPlOGLG00000019993, EPlOGLG00000019994, EPlOGLG00000019996, EPlOGLG00000019998, EPlOGLG00000019999, EPlOGLG00000020000, EPlOGLG00000020003, EPlOGLG00000020008, EPlOGLG00000020011, EPlOGLG00000020014, EPlOGLG00000020017, EPlOGLG00000020020, EPlOGLG00000020022, EPlOGLG00000020029, EPlOGLG00000020038, EPlOGLG00000020039, EPlOGLG00000020040, EPlOGLG00000020044, EPlOGLG00000020050,
EPlOGLG00000020051, EPlOGLG00000020053, EPlOGLG00000020054, EPlOGLG00000020059, EPlOGLG00000020060, EPlOGLG00000020061, EPlOGLG00000020062, EPlOGLG00000020064, EPlOGLG00000020065, EPlOGLG00000020068, EPlOGLG00000020069, EPlOGLG00000020071, EPlOGLG00000020073, EPlOGLG00000020074, EPlOGLG00000020078, EPlOGLG00000020081, EPlOGLG00000020082, EPlOGLG00000020084, EPlOGLG00000020086, EPlOGLG00000020087, EPlOGLG00000020089, EPlOGLG00000020090, EPlOGLG00000020091, EPlOGLG00000020092, EPlOGLG00000020099,
EPlOGLG00000020101, EPlOGLG00000020102, EPlOGLG00000020107, EPlOGLG00000020109, EPlOGLG00000020110, EPlOGLG00000020113, EPlOGLG00000020114, EPlOGLG00000020115, EPlOGLG00000020120, EPlOGLG00000020121, EPlOGLG00000020125, EPlOGLG00000020127, EPlOGLG00000020134, EPlOGLG00000020137, EPlOGLG00000020153, EPlOGLG00000020155, EPlOGLG00000020156, EPlOGLG00000020160, EPlOGLG00000020166, EPlOGLG00000020167, EPlOGLG00000020186, EPlOGLG00000020188, EPlOGLG00000020189, EPlOGLG00000020192, EPlOGLG00000020194,
EPlOGLG00000020195, EPlOGLG00000020199, EPlOGLG00000020201, EPlOGLG00000020203, EPlOGLG00000020205, EPlOGLG00000020210, EPlOGLG00000020211, EPlOGLG00000020217, EPlOGLG00000020221, EPlOGLG00000020224, EPlOGLG00000020227, EPlOGLG00000020228, EPlOGLG00000020229, EPlOGLG00000020231, EPlOGLG00000020232, EPlOGLG00000020233, EPlOGLG00000020234, EPlOGLG00000020244, EPlOGLG00000020248, EPlOGLG00000020255, EPlOGLG00000020257, EPlOGLG00000020258, EPlOGLG00000020260, EPlOGLG00000020265, EPlOGLG00000020268,
EPlOGLG00000020269, EPlOGLG00000020271, EPlOGLG00000020273, EPlOGLG00000020275, EPlOGLG00000020276, EPlOGLG00000020277, EPlOGLG00000020278, EPlOGLG00000020280, EPlOGLG00000020289, EPlOGLG00000020290, EPlOGLG00000020293, EPlOGLG00000020294, EPlOGLG00000020296, EPlOGLG00000020315, EPlOGLG00000020316, EPlOGLG00000020324, EPlOGLG00000020339, EPlOGLG00000020343, EPlOGLG00000020375, EPlOGLG00000020392, EPlOGLG00000020401, EPlOGLG00000020402, EPlOGLG00000020413, EPlOGLG00000020424, EPlOGLG00000020433,
EPlOGLG00000020452, EPlOGLG00000020459, EPlOGLG00000020460, EPlOGLG00000020476, EPlOGLG00000020481, EPlOGLG00000020494, EPlOGLG00000020496, EPlOGLG00000020500, EPlOGLG00000020518, EPlOGLG00000020523, EPlOGLG00000020525, EPlOGLG00000020528, EPlOGLG00000020531, EPlOGLG00000020532, EPlOGLG00000020544, EPlOGLG00000020563, EPlOGLG00000020569, EPlOGLG00000020595, EPlOGLG00000020609, EPlOGLG00000020610, EPlOGLG00000020627, EPlOGLG00000020635, EPlOGLG00000020642, EPlOGLG00000020648, EPlOGLG00000020654,
EPlOGLG00000020655, EPlOGLG00000020676, EPlOGLG00000020689, EPlOGLG00000020730, EPlOGLG00000020773, EPlOGLG00000020792, EPlOGLG00000020824, EPlOGLG00000020831, EPlOGLG00000020835, EPlOGLG00000020837, EPlOGLG00000020861, EPlOGLG00000020874, EPlOGLG00000020875, EPlOGLG00000020879, EPlOGLG00000020881, EPlOGLG00000020904, EPlOGLG00000020918, EPlOGLG00000020921, EPlOGLG00000020942, EPlOGLG00000020943, EPlOGLG00000020945, EPlOGLG00000020955, EPlOGLG00000020959, EPlOGLG00000020971, EPlOGLG00000020974,
EPlOGLG00000020976, EPlOGLG00000020979, EPlOGLG00000020985, EPlOGLG00000020988, EPlOGLG00000020998, EPlOGLG00000021001, EPlOGLG00000021002, EPlOGLG00000021017, EPlOGLG00000021037, EPlOGLG00000021057, EPlOGLG00000021060, EPlOGLG00000021076, EPlOGLG00000021098, EPlOGLG00000021102, EPlOGLG00000021113, EPlOGLG00000021117, EPlOGLG00000021118, EPlOGLG00000021133, EPlOGLG00000021141, EPlOGLG00000021146, EPlOGLG00000021153, EPlOGLG00000021154, EPlOGLG00000021159, EPlOGLG00000021167, EPlOGLG00000021169,
EPlOGLG00000021170, EPlOGLG00000021203, EPlOGLG00000021204, EPlOGLG00000021206, EPlOGLG00000021211, EPlOGLG00000021212, EPlOGLG00000021221, EPlOGLG00000021248, EPlOGLG00000021282, EPlOGLG00000021284, EPlOGLG00000021291, EPlOGLG00000021302, EPlOGLG00000021305, EPlOGLG00000021316, EPlOGLG00000021336, EPlOGLG00000021339, EPlOGLG00000021343, EPlOGLG00000021345, EPlOGLG00000021351, EPlOGLG00000021352, EPlOGLG00000021354, EPlOGLG00000021362, EPlOGLG00000021363, EPlOGLG00000021366, EPlOGLG00000021372,
EPlOGLG00000021379, EPlOGLG00000021380, EPlOGLG00000021416, EPlOGLG00000021479, EPlOGLG00000021486, EPlOGLG00000021539, EPlOGLG00000021549, EPlOGLG00000021567, EPlOGLG00000021594, EPlOGLG00000021596, EPlOGLG00000021599, EPlOGLG00000021655, EPlOGLG00000021659, EPlOGLG00000021707, EPlOGLG00000021714, EPlOGLG00000021748, EPlOGLG00000021756, EPlOGLG00000021764, EPlOGLG00000021769, EPlOGLG00000021784, EPlOGLG00000021821, EPlOGLG00000021826, EPlOGLG00000021881, EPlOGLG00000021893, EPlOGLG00000021899,
EPlOGLG00000021919, EPlOGLG00000021971, EPlOGLG00000022004, EPlOGLG00000022016, EPlOGLG00000022017, EPlOGLG00000022078, EPlOGLG00000022093, EPlOGLG00000022108, EPlOGLG00000022119, EPlOGLG00000022155, EPlOGLG00000022156, EPlOGLG00000022167, EPlOGLG00000022168, EPlOGLG00000022170, EPlOGLG00000022176, EPlOGLG00000022177, EPlOGLG00000022178, EPlOGLG00000022179, EPlOGLG00000022182, EPlOGLG00000022187, EPlOGLG00000022189, EPlOGLG00000022190, EPlOGLG00000022191, EPlOGLG00000022193, EPlOGLG00000022194,
EPlOGLG00000022197, EPlOGLG00000022198, EPlOGLG00000022199, EPlOGLG00000022201, EPlOGLG00000022207, EPlOGLG00000022208, EPlOGLG00000022211, EPlOGLG00000022212, EPlOGLG00000022214, EPlOGLG00000022224, EPlOGLG00000022242, EPlOGLG00000022244, EPlOGLG00000022248, EPlOGLG00000022253, EPlOGLG00000022256, EPlOGLG00000022274, EPlOGLG00000022301, EPlOGLG00000022303, EPlOGLG00000022309, EPlOGLG00000022315, EPlOGLG00000022348, EPlOGLG00000022363, EPlOGLG00000022371, EPlOGLG00000022385, EPlOGLG00000022395,
EPlOGLG00000022401, EPlOGLG00000022504, EPlOGLG00000022544, EPlOGLG00000022549, EPlOGLG00000022554, EPlOGLG00000022555, EPlOGLG00000022556, EPlOGLG00000022564, EPlOGLG00000022573, EPlOGLG00000022584, EPlOGLG00000022608, EPlOGLG00000022616, EPlOGLG00000022625, EPlOGLG00000022640, EPlOGLG00000022653, EPlOGLG00000022668, EPlOGLG00000022673, EPlOGLG00000022684, EPlOGLG00000022692, EPlOGLG00000022740, EPlOGLG00000022747, EPlOGLG00000022754, EPlOGLG00000022790, EPlOGLG00000022823, EPlOGLG00000022839,
EPlOGLG00000022912, EPlOGLG00000022959, EPlOGLG00000022971, EPlOGLG00000022977, EPlOGLG00000022985, EPlOGLG00000022993, EPlOGLG00000023036, EPlOGLG00000023067, EPlOGLG00000023087, EPlOGLG00000023104, EPlOGLG00000023105, EPlOGLG00000023108, EPlOGLG00000023113, EPlOGLG00000023123, EPlOGLG00000023131, EPlOGLG00000023140, EPlOGLG00000023176, EPlOGLG00000023235, EPlOGLG00000023418, EPlOGLG00000023440, EPlOGLG00000023444, EPlOGLG00000023457, EPlOGLG00000023465, EPlOGLG00000023477, EPlOGLG00000023535,
EPlOGLG00000023552, EPlOGLG00000023578, EPlOGLG00000023584, EPlOGLG00000023586, EPlOGLG00000023588, EPlOGLG00000023590, EPlOGLG00000023591, EPlOGLG00000023593, EPlOGLG00000023598, EPlOGLG00000023599, EPlOGLG00000023600, EPlOGLG00000023603, EPlOGLG00000023604, EPlOGLG00000023610, EPlOGLG00000023633, EPlOGLG00000023654, EPlOGLG00000023669, EPlOGLG00000023675, EPlOGLG00000023694, EPlOGLG00000023696, EPlOGLG00000023703, EPlOGLG00000023725, EPlOGLG00000023730, EPlOGLG00000023736, EPlOGLG00000023739,
EPlOGLG00000023743, EPlOGLG00000023768, EPlOGLG00000023769, EPlOGLG00000023785, EPlOGLG00000023793, EPlOGLG00000023797, EPlOGLG00000023799, EPlOGLG00000023802, EPlOGLG00000023812, EPlOGLG00000023814, EPlOGLG00000023853, EPlOGLG00000023876, EPlOGLG00000023883, EPlOGLG00000023899, EPlOGLG00000023900, EPlOGLG00000023901, EPlOGLG00000023902, EPlOGLG00000023904, EPlOGLG00000023905, EPlOGLG00000023907, EPlOGLG00000023910, EPlOGLG00000023916, EPlOGLG00000023920, EPlOGLG00000023927, EPlOGLG00000023937,
EPlOGLG00000023947, EPlOGLG00000023950, EPlOGLG00000023954, EPlOGLG00000023955, EPlOGLG00000023957, EPlOGLG00000023959, EPlOGLG00000023966, EPlOGLG00000023967, EPlOGLG00000023970, EPlOGLG00000023971, EPlOGLG00000023975, EPlOGLG00000023983, EPlOGLG00000023988, EPlOGLG00000023990, EPlOGLG00000023992, EPlOGLG00000023993, EPlOGLG00000024001, EPlOGLG00000024003, EPlOGLG00000024010, EPlOGLG00000024012, EPlOGLG00000024019, EPlOGLG00000024020, EPlOGLG00000024050, EPlOGLG00000024071, EPlOGLG00000024094,
EPlOGLG00000024119, EPlOGLG00000024120, EPlOGLG00000024140, EPlOGLG00000024164, EPlOGLG00000024179, EPlOGLG00000024208, EPlOGLG00000024230, EPlOGLG00000024241, EPlOGLG00000024253, EPlOGLG00000024258, EPlOGLG00000024261, EPlOGLG00000024264, EPlOGLG00000024277, EPlOGLG00000024283, EPlOGLG00000024288, EPlOGLG00000024290, EPlOGLG00000024308, EPlOGLG00000024318, EPlOGLG00000024319, EPlOGLG00000024320, EPlOGLG00000024330, EPlOGLG00000024348, EPlOGLG00000024361, EPlOGLG00000024395, EPlOGLG00000024405,
EPlOGLG00000024413, EPlOGLG00000024416, EPlOGLG00000024417, EPlOGLG00000024418, EPlOGLG00000024421, EPlOGLG00000024432, EPlOGLG00000024435, EPlOGLG00000024440, EPlOGLG00000024445, EPlOGLG00000024447, EPlOGLG00000024455, EPlOGLG00000024461, EPlOGLG00000024466, EPlOGLG00000024476, EPlOGLG00000024481, EPlOGLG00000024483, EPlOGLG00000024487, EPlOGLG00000024493, EPlOGLG00000024496, EPlOGLG00000024499, EPlOGLG00000024501, EPlOGLG00000024503, EPlOGLG00000024514, EPlOGLG00000024515, EPlOGLG00000024522,
EPlOGLG00000024526, EPlOGLG00000024529, EPlOGLG00000024536, EPlOGLG00000024537, EPlOGLG00000024546, EPlOGLG00000024557, EPlOGLG00000024565, EPlOGLG00000024575, EPlOGLG00000024576, EPlOGLG00000024583, EPlOGLG00000024589, EPlOGLG00000024591, EPlOGLG00000024596, EPlOGLG00000024599, EPlOGLG00000024601, EPlOGLG00000024607, EPlOGLG00000024609, EPlOGLG00000024616, EPlOGLG00000024619, EPlOGLG00000024620, EPlOGLG00000024654, EPlOGLG00000024697, EPlOGLG00000024701, EPlOGLG00000024755, EPlOGLG00000024773,
EPlOGLG00000024795, EPlOGLG00000024801, EPlOGLG00000024840, EPlOGLG00000024872, EPlOGLG00000024873, EPlOGLG00000024906, EPlOGLG00000024917, EPlOGLG00000024947, EPlOGLG00000024948, EPlOGLG00000024954, EPlOGLG00000024955, EPlOGLG00000024957, EPlOGLG00000024980, EPlOGLG00000024982, EPlOGLG00000024984, EPlOGLG00000024986, EPlOGLG00000025021, EPlOGLG00000025023, EPlOGLG00000025041, EPlOGLG00000025059, EPlOGLG00000025061, EPlOGLG00000025070, EPlOGLG00000025094, EPlOGLG00000025097, EPlOGLG00000025098,
EPlOGLG00000025119, EPlOGLG00000025136, EPlOGLG00000025143, EPlOGLG00000025167, EPlOGLG00000025205, EPlOGLG00000025208, EPlOGLG00000025209, EPlOGLG00000025215, EPlOGLG00000025219, EPlOGLG00000025245, EPlOGLG00000025248, EPlOGLG00000025255, EPlOGLG00000025256, EPlOGLG00000025266, EPlOGLG00000025267, EPlOGLG00000025271, EPlOGLG00000025272, EPlOGLG00000025273, EPlOGLG00000025274, EPlOGLG00000025276, EPlOGLG00000025278, EPlOGLG00000025286, EPlOGLG00000025328, EPlOGLG00000025336, EPlOGLG00000025340,
EPlOGLG00000025348, EPlOGLG00000025365, EPlOGLG00000025366, EPlOGLG00000025368, EPlOGLG00000025371, EPlOGLG00000025372, EPlOGLG00000025373, EPlOGLG00000025374, EPlOGLG00000025379, EPlOGLG00000025381, EPlOGLG00000025383, EPlOGLG00000025388, EPlOGLG00000025391, EPlOGLG00000025401, EPlOGLG00000025402, EPlOGLG00000025406, EPlOGLG00000025417, EPlOGLG00000025425, EPlOGLG00000025427, EPlOGLG00000025429, EPlOGLG00000025430, EPlOGLG00000025431, EPlOGLG00000025432, EPlOGLG00000025435, EPlOGLG00000025442,
EPlOGLG00000025443, EPlOGLG00000025447, EPlOGLG00000025449, EPlOGLG00000025452, EPlOGLG00000025457, EPlOGLG00000025468, EPlOGLG00000025469, EPlOGLG00000025471, EPlOGLG00000025477, EPlOGLG00000025478, EPlOGLG00000025482, EPlOGLG00000025487, EPlOGLG00000025488, EPlOGLG00000025491, EPlOGLG00000025492, EPlOGLG00000025495, EPlOGLG00000025502, EPlOGLG00000025535, EPlOGLG00000025559, EPlOGLG00000025585, EPlOGLG00000025597, EPlOGLG00000025598, EPlOGLG00000025601, EPlOGLG00000025602, EPlOGLG00000025604,
EPlOGLG00000025620, EPlOGLG00000025632, EPlOGLG00000025640, EPlOGLG00000025667, EPlOGLG00000025707, EPlOGLG00000025716, EPlOGLG00000025739, EPlOGLG00000025755, EPlOGLG00000025762, EPlOGLG00000025776, EPlOGLG00000025818, EPlOGLG00000025860, EPlOGLG00000025887, EPlOGLG00000025929, EPlOGLG00000025930, EPlOGLG00000025932, EPlOGLG00000025936, EPlOGLG00000025939, EPlOGLG00000025942, EPlOGLG00000025948, EPlOGLG00000025951, EPlOGLG00000025974, EPlOGLG00000025986, EPlOGLG00000025994, EPlOGLG00000025995,
EPlOGLG00000025997, EPlOGLG00000026009, EPlOGLG00000026021, EPlOGLG00000026022, EPlOGLG00000026066, EPlOGLG00000026070, EPlOGLG00000026074, EPlOGLG00000026075, EPlOGLG00000026082, EPlOGLG00000026103, EPlOGLG00000026110, EPlOGLG00000026111, EPlOGLG00000026112, EPlOGLG00000026113, EPlOGLG00000026130, EPlOGLG00000026198, EPlOGLG00000026241, EPlOGLG00000026259, EPlOGLG00000026263, EPlOGLG00000026300, EPlOGLG00000026305, EPlOGLG00000026307, EPlOGLG00000026308, EPlOGLG00000026311, EPlOGLG00000026318,
EPlOGLG00000026319, EPlOGLG00000026328, EPlOGLG00000026334, EPlOGLG00000026340, EPlOGLG00000026342, EPlOGLG00000026349, EPlOGLG00000026440, EPlOGLG00000026461, EPlOGLG00000026488, EPlOGLG00000026491, EPlOGLG00000026508, EPlOGLG00000026533, EPlOGLG00000026540, EPlOGLG00000026600, EPlOGLG00000026643, EPlOGLG00000026667, EPlOGLG00000026668, EPlOGLG00000026681, EPlOGLG00000026689, EPlOGLG00000026694, EPlOGLG00000026700, EPlOGLG00000026738, EPlOGLG00000026739, EPlOGLG00000026785, EPlOGLG00000026801,
EPlOGLG00000026814, EPlOGLG00000026819, EPlOGLG00000026821, EPlOGLG00000026851, EPlOGLG00000026868, EPlOGLG00000026894, EPlOGLG00000026896, EPlOGLG00000026909, EPlOGLG00000026932, EPlOGLG00000026935, EPlOGLG00000026936, EPlOGLG00000026937, EPlOGLG00000026943, EPlOGLG00000026948, EPlOGLG00000026952, EPlOGLG00000026961, EPlOGLG00000026967, EPlOGLG00000026971, EPlOGLG00000026972, EPlOGLG00000026975, EPlOGLG00000026976, EPlOGLG00000026991, EPlOGLG00000027003, EPlOGLG00000027006, EPlOGLG00000027012,
EPlOGLG00000027017, EPlOGLG00000027022, EPlOGLG00000027025, EPlOGLG00000027042, EPlOGLG00000027043, EPlOGLG00000027044, EPlOGLG00000027045, EPlOGLG00000027049, EPlOGLG00000027050, EPlOGLG00000027051, EPlOGLG00000027053, EPlOGLG00000027055, EPlOGLG00000027057, EPlOGLG00000027059, EPlOGLG00000027060, EPlOGLG00000027062, EPlOGLG00000027063, EPlOGLG00000027065, EPlOGLG00000027067, EPlOGLG00000027068, EPlOGLG00000027069, EPlOGLG00000027070, EPlOGLG00000027071, EPlOGLG00000027075, EPlOGLG00000027076,
EPlOGLG00000027091, EPlOGLG00000027094, EPlOGLG00000027101, EPlOGLG00000027104, EPlOGLG00000027112, EPlOGLG00000027122, EPlOGLG00000027134, EPlOGLG00000027150, EPlOGLG00000027183, EPlOGLG00000027220, EPlOGLG00000027327, EPlOGLG00000027340, EPlOGLG00000027355, EPlOGLG00000027360, EPlOGLG00000027394, EPlOGLG00000027485, EPlOGLG00000027493, EPlOGLG00000027511, EPlOGLG00000027515, EPlOGLG00000027545, EPlOGLG00000027548, EPlOGLG00000027599, EPlOGLG00000027617, EPlOGLG00000027634, EPlOGLG00000027670,
EPlOGLG00000027732, EPlOGLG00000027751, EPlOGLG00000027752, EPlOGLG00000027755, EPlOGLG00000027770, EPlOGLG00000027777, EPlOGLG00000027780, EPlOGLG00000027781, EPlOGLG00000027830, EPlOGLG00000027891, EPlOGLG00000027908, EPlOGLG00000027929, EPlOGLG00000027946, EPlOGLG00000027954, EPlOGLG00000027979, EPlOGLG00000027988, EPlOGLG00000028002, EPlOGLG00000028013, EPlOGLG00000028022, EPlOGLG00000028067, EPlOGLG00000028101, EPlOGLG00000028111, EPlOGLG00000028119, EPlOGLG00000028130, EPlOGLG00000028148,
EPlOGLG00000028180, EPlOGLG00000028185, EPlOGLG00000028219, EPlOGLG00000028228, EPlOGLG00000028294, EPlOGLG00000028295, EPlOGLG00000028334, EPlOGLG00000028341, EPlOGLG00000028355, EPlOGLG00000028377, EPlOGLG00000028399, EPlOGLG00000028409, EPlOGLG00000028420, EPlOGLG00000028423, EPlOGLG00000028438, EPlOGLG00000028442, EPlOGLG00000028446, EPlOGLG00000028495, EPlOGLG00000028503, EPlOGLG00000028544, EPlOGLG00000028545, EPlOGLG00000028552, EPlOGLG00000028562, EPlOGLG00000028566, EPlOGLG00000028581,
EPlOGLG00000028607, EPlOGLG00000028608, EPlOGLG00000028624, EPlOGLG00000028630, EPlOGLG00000028637, EPlOGLG00000028642, EPlOGLG00000028644, EPlOGLG00000028646, EPlOGLG00000028647, EPlOGLG00000028650, EPlOGLG00000028652, EPlOGLG00000028653, EPlOGLG00000028655, EPlOGLG00000028678, EPlOGLG00000028729, EPlOGLG00000028736, EPlOGLG00000028738, EPlOGLG00000028740, EPlOGLG00000028789, EPlOGLG00000028797, EPlOGLG00000028801, EPlOGLG00000028845, EPlOGLG00000028851, EPlOGLG00000028889, EPlOGLG00000028891,
EPlOGLG00000028898, EPlOGLG00000028925, EPlOGLG00000028953, EPlOGLG00000028971, EPlOGLG00000028979, EPlOGLG00000028987, EPlOGLG00000028989, EPlOGLG00000029031, EPlOGLG00000029071, EPlOGLG00000029076, EPlOGLG00000029130, EPlOGLG00000029143, EPlOGLG00000029179, EPlOGLG00000029188, EPlOGLG00000029193, EPlOGLG00000029221, EPlOGLG00000029227, EPlOGLG00000029235, EPlOGLG00000029245, EPlOGLG00000029276, EPlOGLG00000029285, EPlOGLG00000029293, EPlOGLG00000029298, EPlOGLG00000029333, EPlOGLG00000029335,
EPlOGLG00000029337, EPlOGLG00000029343, EPlOGLG00000029387, EPlOGLG00000029389, EPlOGLG00000029391, EPlOGLG00000029395, EPlOGLG00000029400, EPlOGLG00000029416, EPlOGLG00000029418, EPlOGLG00000029419, EPlOGLG00000029423, EPlOGLG00000029426, EPlOGLG00000029428, EPlOGLG00000029429, EPlOGLG00000029430, EPlOGLG00000029432, EPlOGLG00000029435, EPlOGLG00000029441, EPlOGLG00000029442, EPlOGLG00000029455, EPlOGLG00000029460, EPlOGLG00000029464, EPlOGLG00000029465, EPlOGLG00000029503, EPlOGLG00000029513,
EPlOGLG00000029517, EPlOGLG00000029539, EPlOGLG00000029541, EPlOGLG00000029551, EPlOGLG00000029570, EPlOGLG00000029572, EPlOGLG00000029579, EPlOGLG00000029580, EPlOGLG00000029582, EPlOGLG00000029591, EPlOGLG00000029611, EPlOGLG00000029616, EPlOGLG00000029620, EPlOGLG00000029622, EPlOGLG00000029623, EPlOGLG00000029624, EPlOGLG00000029632, EPlOGLG00000029633, EPlOGLG00000029648, EPlOGLG00000029652, EPlOGLG00000029673, EPlOGLG00000029675, EPlOGLG00000029681, EPlOGLG00000029700, EPlOGLG00000029704,
EPlOGLG00000029709, EPlOGLG00000029710, EPlOGLG00000029730, EPlOGLG00000029740, EPlOGLG00000029750, EPlOGLG00000029753, EPlOGLG00000029757, EPlOGLG00000029759, EPlOGLG00000029760, EPlOGLG00000029762, EPlOGLG00000029767, EPlOGLG00000029769, EPlOGLG00000029771, EPlOGLG00000029774, EPlOGLG00000029778, EPlOGLG00000029781, EPlOGLG00000029785, EPlOGLG00000029786, EPlOGLG00000029800, EPlOGLG00000029801, EPlOGLG00000029812, EPlOGLG00000029813, EPlOGLG00000029814, EPlOGLG00000029827, EPlOGLG00000029832,
EPlOGLG00000029836, EPlOGLG00000029839, EPlOGLG00000029843, EPlOGLG00000029856, EPlOGLG00000029866, EPlOGLG00000029876, EPlOGLG00000029878, EPlOGLG00000029880, EPlOGLG00000029883, EPlOGLG00000029884, EPlOGLG00000029885, EPlOGLG00000029886, EPlOGLG00000029895, EPlOGLG00000029898, EPlOGLG00000029911, EPlOGLG00000029912, EPlOGLG00000029915, EPlOGLG00000029923, EPlOGLG00000029926, EPlOGLG00000029932, EPlOGLG00000029933, EPlOGLG00000029961, EPlOGLG00000029981, EPlOGLG00000029987, EPlOGLG00000030019,
EPlOGLG00000030028, EPlOGLG00000030040, EPlOGLG00000030042, EPlOGLG00000030051, EPlOGLG00000030054, EPlOGLG00000030068, EPlOGLG00000030084, EPlOGLG00000030085, EPlOGLG00000030087, EPlOGLG00000030097, EPlOGLG00000030099, EPlOGLG00000030105, EPlOGLG00000030119, EPlOGLG00000030130, EPlOGLG00000030143, EPlOGLG00000030162, EPlOGLG00000030176, EPlOGLG00000030185, EPlOGLG00000030186, EPlOGLG00000030194, EPlOGLG00000030195, EPlOGLG00000030203, EPlOGLG00000030204, EPlOGLG00000030215, EPlOGLG00000030234,
EPlOGLG00000030236, EPlOGLG00000030250, EPlOGLG00000030256, EPlOGLG00000030280, EPlOGLG00000030291, EPlOGLG00000030293, EPlOGLG00000030311, EPlOGLG00000030333, EPlOGLG00000030375, EPlOGLG00000030381, EPlOGLG00000030388, EPlOGLG00000030411, EPlOGLG00000030422, EPlOGLG00000030429, EPlOGLG00000030440, EPlOGLG00000030443, EPlOGLG00000030445, EPlOGLG00000030452, EPlOGLG00000030453, EPlOGLG00000030456, EPlOGLG00000030473, EPlOGLG00000030495, EPlOGLG00000030518, EPlOGLG00000030522, EPlOGLG00000030524,
EPlOGLG00000030527, EPlOGLG00000030528, EPlOGLG00000030545, EPlOGLG00000030584, EPlOGLG00000030586, EPlOGLG00000030603, EPlOGLG00000030605, EPlOGLG00000030606, EPlOGLG00000030614, EPlOGLG00000030620, EPlOGLG00000030622, EPlOGLG00000030629, EPlOGLG00000030663, EPlOGLG00000030677, EPlOGLG00000030711, EPlOGLG00000030723, EPlOGLG00000030726, EPlOGLG00000030729, EPlOGLG00000030743, EPlOGLG00000030750, EPlOGLG00000030770, EPlOGLG00000030788, EPlOGLG00000030791, EPlOGLG00000030793, EPlOGLG00000030799,
EPlOGLG00000030806, EPlOGLG00000030823, EPlOGLG00000030834, EPlOGLG00000030912, EPlOGLG00000030945, EPlOGLG00000030966, EPlOGLG00000030994, EPlOGLG00000031006, EPlOGLG00000031029, EPlOGLG00000031053, EPlOGLG00000031062, EPlOGLG00000031104, EPlOGLG00000031123, EPlOGLG00000031125, EPlOGLG00000031135, EPlOGLG00000031138, EPlOGLG00000031141, EPlOGLG00000031167, EPlOGLG00000031186, EPlOGLG00000031229, EPlOGLG00000031233, EPlOGLG00000031237, EPlOGLG00000031275, EPlOGLG00000031310, EPlOGLG00000031321

Regulon: ORGLA03G0110800 targets
